Organism: Oryza sativa ssp. indica
Source: MapMan bin assignment (PLAZA 5.0)

Genes assigned to this bin (1):
- OsR498G0917879100.01

MapMan bin: Cell cycle organisation > DNA replication > initiation > CDC45-recruitment factor (MCM10)
Identifier: 13.2.2.3
Parent bin: Cell cycle organisation > DNA replication > initiation
